CTP biosynthesis via de novo pathway in Winogradskyella thalassocola

Class: Pyrimidine metabolism. Proteins placed by automatic annotation (unreviewed entries).

Sub-pathway: UDP from UMP (UMPK route)
Step 1 of 1: UMP kinase (EC 2.7.4.22). Genes: pyrH (SAMN04489796_10180, A0A1G7VNN0)
  UMP + ATP = UDP + ADP [RHEA:24400]

Sub-pathway: CTP from UDP
Step 2 of 2: CTP synthase (glutamine hydrolyzing) (EC 6.3.4.2). Genes: pyrG (SAMN04489796_106173, A0A1G8HAN2)
  UTP + L-glutamine + ATP + H2O = CTP + L-glutamate + ADP + phosphate + 2 H(+) [RHEA:26426]
  UTP + NH4(+) + ATP = CTP + ADP + phosphate + 2 H(+) [RHEA:16597]
  L-glutamine + H2O = L-glutamate + NH4(+) [RHEA:15889]
